Pathway: Phosphonate and phosphinate metabolism - Malassezia restricta
KEGG pathway mrt00440
Organism: Malassezia restricta (Eukaryotes > Fungi > Basidiomycetes > Malasseziomycetes)
Genes are placed on KEGG's reference pathway by orthology. The organism may not use every step.
Class: Metabolism > Metabolism of other amino acids

## Reactions
  CMP-2-aminoethylphosphonate => Diacylglyceryl-2-aminoethylphosphonate. CMP-2-aminoethylphosphonate + 1,2-Diacyl-sn-glycerol <=> CMP + Diacylglyceryl-2-aminoethylphosphonate (R04920, EC 2.7.8.1). Catalysed by ethanolaminephosphotransferase: MRET_0494.
  N-Trimethyl-2-aminoethylphosphonate => CMP-N-trimethyl-2-aminoethylphosphonate. CTP + N-Trimethyl-2-aminoethylphosphonate <=> Diphosphate + CMP-N-trimethyl-2-aminoethylphosphonate (R02590, EC 2.7.7.15). Catalysed by choline-phosphate cytidylyltransferase: MRET_3169.
